Protein modification > phosphorylation > TKL protein kinase superfamily > protein kinase (LRR-XII)
Setaria italica, MapMan bin assignment (PLAZA 5.0)

Identifier: 18.4.1.12
Parent bin: Protein modification > phosphorylation > TKL protein kinase superfamily

Genes assigned to this bin (52):
Seita.1G000100, Seita.1G036800, Seita.1G037000, Seita.1G037300, Seita.1G038500, Seita.1G041400, Seita.1G169100, Seita.1G232700, Seita.1G233400, Seita.1G234400, Seita.1G246000, Seita.2G083100, Seita.2G083400, Seita.2G209400, Seita.3G314300, Seita.3G396700, Seita.4G046400, Seita.4G046500, Seita.4G046600, Seita.4G059000, Seita.4G177200, Seita.4G230100, Seita.4G230400, Seita.4G230600, Seita.4G231200,
Seita.4G231800, Seita.5G281400, Seita.5G281500, Seita.5G336900, Seita.6G034700, Seita.6G035200, Seita.6G067100, Seita.6G117400, Seita.6G130400, Seita.6G219400, Seita.7G239900, Seita.8G022800, Seita.8G049600, Seita.8G049800, Seita.8G050400, Seita.8G051800, Seita.8G093700, Seita.8G118900, Seita.8G157400, Seita.8G157600, Seita.8G157700, Seita.8G160700, Seita.8G175500, Seita.8G179900, Seita.8G188100,
Seita.9G227100, Seita.J030600
